Glycine cleavage in Candidatus Nitrosoglobus terrae TAO100

Genome GCF_002356115.1 (Gammaproteobacteria); 5 of 5 orthologous groups present.

- GcvP1, Glycine cleavage system protein P (pyridoxal-binding), N-terminal domain (COG0403; EC 1.4.4.2): TAO_RS07270 (WP_096527282.1, 453 aa)
- GcvP2, Glycine cleavage system protein P (pyridoxal-binding), C-terminal domain (COG1003; EC 1.4.4.2): TAO_RS02160 (WP_096526412.1, 484 aa)
- GcvT, Glycine cleavage system protein T (aminomethyltransferase) (COG0404; EC 2.1.2.10): TAO_RS09370 (WP_096527657.1, 364 aa)
- GcvH, Glycine cleavage system protein H (lipoate-binding) (COG0509): TAO_RS07275 (WP_096527283.1, 130 aa)
- Lpd, Dihydrolipoyl dehydrogenase (COG1249; EC 1.8.1.4): TAO_RS04980 (WP_096526891.1, 452 aa), TAO_RS06565 (WP_096527164.1, 902 aa), TAO_RS06795 (WP_096527202.1, 472 aa)
